Membrane Metabolism in Chamaesiphon minutus PCC 6605
Subsystem of EMBL GEMs Chamaesiphon minutus PCC 6605, a genome-scale metabolic model of Chamaesiphon minutus PCC 6605. It holds 10 reactions and 1 gene.
The model file names no subsystems; reactions are grouped by the subsystem or pathway that their identifiers have in BiGG, VMH, KEGG or MetaCyc, so a group may be only a fragment of its pathway.

- 3 H+ + (S)-Methylmalonyl-CoA + 2 Nicotinamide adenine dinucleotide phosphate - reduced + Arachidic acid → CO2 + Coenzyme A + H2O + 2 Nicotinamide adenine dinucleotide phosphate + Methyl behenic acid in the cytosol. FASm220, encoded by WP_015159692.1.
- 3 H+ + (S)-Methylmalonyl-CoA + 2 Nicotinamide adenine dinucleotide phosphate - reduced + Methyl behenic acid → CO2 + Coenzyme A + H2O + 2 Nicotinamide adenine dinucleotide phosphate + Dimethyl lignoceric acid in the cytosol. FASm240, encoded by WP_015159692.1.
- 3 H+ + (S)-Methylmalonyl-CoA + 2 Nicotinamide adenine dinucleotide phosphate - reduced + Dimethyl lignoceric acid → CO2 + Coenzyme A + H2O + 2 Nicotinamide adenine dinucleotide phosphate + Tri-methyl hexacosanoate in the cytosol. FASm260, encoded by WP_015159692.1.
- 3 H+ + (S)-Methylmalonyl-CoA + 2 Nicotinamide adenine dinucleotide phosphate - reduced + Tri-methyl hexacosanoate → CO2 + Coenzyme A + H2O + 2 Nicotinamide adenine dinucleotide phosphate + Tetra-methyl octacosanoate in the cytosol. FASm280, encoded by WP_015159692.1.
- 2 H+ + 2 Tetra-methyl octacosanoate + Phthiocerol A → 2 H2O + Phthiocerol dimycocerosate A (Mtb) in the cytosol. PDIMAS, no gene assigned.
- 5 L Glutamyl L alanine → L-Alanine + 5-Oxoproline in the cytosol. GGLUCT2, no gene assigned.
- 14 H+ + 2 Malonyl-CoA + 2 (S)-Methylmalonyl-CoA + 10 Nicotinamide adenine dinucleotide phosphate - reduced + Eicosanoyl-ACP (n-C20:0) → 2 CO2 + 4 Coenzyme A + 5 H2O + 10 Nicotinamide adenine dinucleotide phosphate + Phthiocerol precursor bound ACP in the cytosol. PREPTHS, no gene assigned.
- H2O + Phthiocerol precursor bound ACP → Acyl carrier protein + H+ + Phthiocerol precursor in the cytosol. PREPHACPH, no gene assigned.
- H+ + Phthiocerol precursor → CO2 + Phthiodolone in the cytosol. PHTHDLS, no gene assigned.
- S-Adenosyl-L-methionine + Nicotinamide adenine dinucleotide phosphate - reduced + Phthiodolone → S-Adenosyl-L-homocysteine + Nicotinamide adenine dinucleotide phosphate + Phthiocerol A in the cytosol. PHTHS, no gene assigned.